A KEGG organism pathway
Organism: Xanthomonas graminis (Prokaryotes > Bacteria > other Gammaproteobacteria > Xanthomonas)
Genes are placed on KEGG's reference pathway by orthology. The organism may not use every step.
Only part of this genome's gene assignments is listed here.

## Reaction sequence 1 (genes listed for only part of it)
(1) Tetrahydrofolate <=> 5,10-Methylenetetrahydrofolate. 5,10-Methylenetetrahydrofolate + Glycine + H2O <=> Tetrahydrofolate + L-Serine (R00945, EC 2.1.2.1). Catalysed by glycine hydroxymethyltransferase: KFS84_17020.
(2) 5,10-Methylenetetrahydrofolate <=> 5,10-Methenyltetrahydrofolate. 5,10-Methylenetetrahydrofolate + NADP+ <=> 5,10-Methenyltetrahydrofolate + NADPH (R01220, EC 1.5.1.5). Catalysed by methylenetetrahydrofolate dehydrogenase (NADP+) / methenyltetrahydrofolate cyclohydrolase: folD (KFS84_09285).
(3) 5,10-Methenyltetrahydrofolate <=> 10-Formyltetrahydrofolate. 5,10-Methenyltetrahydrofolate + H2O <=> 10-Formyltetrahydrofolate + H+ (R01655, EC 3.5.4.9). Catalysed by methylenetetrahydrofolate dehydrogenase (NADP+) / methenyltetrahydrofolate cyclohydrolase: folD.
(4) 10-Formyltetrahydrofolate <=> Tetrahydrofolate. Reaction R00943.

## Reaction sequence 2 (genes listed for only part of it)
(1) L-Methionine => S-Adenosyl-L-methionine. Orthophosphate + Diphosphate + S-Adenosyl-L-methionine <=> ATP + L-Methionine + H2O (R00177, EC 2.5.1.6). Catalysed by S-adenosylmethionine synthetase: metK (KFS84_16705).
(2) S-Adenosyl-L-methionine => S-Adenosyl-L-homocysteine. Reaction R04858.
(3) S-Adenosyl-L-homocysteine => L-Homocysteine. S-Adenosyl-L-homocysteine + H2O <=> Adenosine + L-Homocysteine (R00192, EC 3.13.2.1). Catalysed by adenosylhomocysteinase: ahcY (KFS84_16750).
(4) L-Serine + L-Homocysteine => L-Cystathionine. Reaction R01290.

## Further reactions
* Tetrahydrofolate <=> 5,10-Methylenetetrahydrofolate. [Protein]-S8-aminomethyldihydrolipoyllysine + Tetrahydrofolate <=> Dihydrolipoylprotein + 5,10-Methylenetetrahydrofolate + Ammonia (R04125, EC 2.1.2.10). Catalysed by glycine cleavage system T protein (aminomethyltransferase): gcvT (KFS84_07140).
* 5,10-Methylenetetrahydrofolate => 5-Methyltetrahydrofolate. 5-Methyltetrahydrofolate + NAD+ <=> 5,10-Methylenetetrahydrofolate + NADH + H+ (R07168, EC 1.5.1.54). Catalysed by methylenetetrahydrofolate reductase (NADH): metF (KFS84_16780).
* 5,10-Methenyltetrahydrofolate => Folinic acid. Folinic acid <=> 5,10-Methenyltetrahydrofolate + H2O (R02300, EC 2.1.2.10). Catalysed by glycine cleavage system T protein (aminomethyltransferase): gcvT.
* 5,10-Methenyltetrahydrofolate => Tetrahydrofolate. 5'-Phosphoribosylglycinamide + 5,10-Methenyltetrahydrofolate + H2O <=> 5'-Phosphoribosyl-N-formylglycinamide + Tetrahydrofolate (R04326, EC 2.1.2.2). Catalysed by phosphoribosylglycinamide formyltransferase 1: KFS84_13195.
* 10-Formyltetrahydrofolate => Tetrahydrofolate. 10-Formyltetrahydrofolate + H2O <=> Formate + Tetrahydrofolate (R00944, EC 3.5.1.10). Catalysed by formyltetrahydrofolate deformylase: purU (KFS84_01120).
* 10-Formyltetrahydrofolate <=> Tetrahydrofolate. 10-Formyltetrahydrofolate + 5'-Phosphoribosylglycinamide <=> Tetrahydrofolate + 5'-Phosphoribosyl-N-formylglycinamide (R04325, EC 2.1.2.2). Catalysed by phosphoribosylglycinamide formyltransferase 1: KFS84_13195.
* 10-Formyltetrahydrofolate <=> Tetrahydrofolate. 10-Formyltetrahydrofolate + 1-(5'-Phosphoribosyl)-5-amino-4-imidazolecarboxamide <=> Tetrahydrofolate + 1-(5'-Phosphoribosyl)-5-formamido-4-imidazolecarboxamide (R04560, EC 2.1.2.3). Catalysed by phosphoribosylaminoimidazolecarboxamide formyltransferase / IMP cyclohydrolase: purH (KFS84_00725).
* L-Homocysteine => L-Methionine. S-Methyl-L-methionine + L-Homocysteine <=> 2 L-Methionine (R11063, EC 2.1.1.10). Catalysed by homocysteine S-methyltransferase: mmuM (KFS84_13660).

## Other genes on the map
* gcvP (KFS84_06300): glycine cleavage system P protein (glycine dehydrogenase) [K00281; EC 1.4.4.2]
* lpdA (KFS84_11320): dihydrolipoyl dehydrogenase [K00382; EC 1.8.1.4]
* lpdA (KFS84_19060): dihydrolipoyl dehydrogenase [K00382; EC 1.8.1.4]
* gcvH (KFS84_07145): glycine cleavage system H protein [K02437]

Name of this pathway: One carbon pool by folate - Xanthomonas graminis
KEGG pathway xgm00670
Class: Metabolism > Metabolism of cofactors and vitamins

## Modules complete in this genome
* Glycine cleavage system (M00621)
